L-cysteine biosynthesis in Flavivirga rizhaonensis

Class: Amino-acid biosynthesis. Proteins placed by automatic annotation (unreviewed entries).

Sub-pathway: L-cysteine from L-serine
Step 2 of 2: cysteine synthase (EC 2.5.1.47). Genes: cysM (EM932_05915, A0A4S1DZ79)
  O-acetyl-L-serine + hydrogen sulfide = L-cysteine + acetate [RHEA:14829]
